(R)-pantothenate biosynthesis in Vibrio galatheae

Class: Cofactor biosynthesis. Proteins placed by automatic annotation (unreviewed entries).

Sub-pathway: (R)-pantoate from 3-methyl-2-oxobutanoate
Step 1 of 2: 3-methyl-2-oxobutanoate hydroxymethyltransferase (EC 2.1.2.11). Genes: panB (TW81_07610, A0A0F4NKH3)
  (6R)-5,10-methylene-5,6,7,8-tetrahydrofolate + 3-methyl-2-oxobutanoate + H2O = 2-dehydropantoate + (6S)-5,6,7,8-tetrahydrofolate [RHEA:11824]
Step 2 of 2: 2-dehydropantoate 2-reductase (EC 1.1.1.169). Genes: TW81_14290 (A0A0F4NGM1)
  (R)-pantoate + NADP(+) = 2-dehydropantoate + NADPH + H(+) [RHEA:16233]

Sub-pathway: (R)-pantothenate from (R)-pantoate and beta-alanine
Step 1 of 1: pantoate--beta-alanine ligase (AMP-forming) (EC 6.3.2.1). Genes: panC (TW81_07605, A0A0F4NNH2)
  (R)-pantoate + beta-alanine + ATP = (R)-pantothenate + AMP + diphosphate + H(+) [RHEA:10912]
